Clostridioides sp. ES-W-0016-02
===============================

Carbohydrate-active enzymes of this genome, by CAZy family (locus or protein name [GenBank protein]).
Taxonomy ID: 2770788
Lineage: cellular organisms; Bacteria; Bacillati; Bacillota; Clostridia; Peptostreptococcales; Peptostreptococcaceae; Clostridioides; unclassified Clostridioides
Glycoside Hydrolases (GH) in 23 proteins; GlycosylTransferases (GT) in 35 proteins; Carbohydrate Esterases (CE) in 11 proteins; Carbohydrate-Binding Modules (CBM) in 4 proteins

GH1
  IC758_16595 (AscB) [UDN61448.1]
  IC758_02560 [UDN62365.1]
GH4
  IC758_15830 [UDN61308.1]
GH5
  IC758_13875 [UDN63878.1]
GH13
  IC758_04740 [UDN62771.1]
  IC758_04515 (TreC) [UDN62727.1]
GH18
  IC758_07095 [UDN63220.1]
GH23
  IC758_19570 [UDN64076.1]
  IC758_01725 [UDN62208.1]
  IC758_05550 [UDN62920.1]
GH31
  IC758_16395 [UDN61412.1]
GH38
  IC758_16165 [UDN61369.1]
GH65
  IC758_11620 [UDN60505.1]
GH73
  IC758_20485 [UDN63980.1]
  IC758_05160 [UDN62850.1]
  IC758_06420 [UDN63089.1]
  IC758_11615 [UDN60504.1]
GH113
  IC758_05150 [UDN62848.1]
GH123
  IC758_13880 [UDN60941.1]
GH190
  IC758_03010 (SleC) [UDN62453.1]
GHnc
  IC758_11650 [UDN60511.1]
GT1
  IC758_16555 [UDN61440.1]
  IC758_17800 [UDN61674.1]
GT2
  IC758_01795 [UDN62222.1]
  IC758_13870 [UDN60940.1]
  IC758_15030 [UDN61156.1]
  IC758_01810 [UDN62225.1]
  IC758_15180 [UDN61184.1]
  IC758_15035 [UDN61157.1]
  IC758_15045 [UDN61159.1]
  IC758_17695 [UDN61655.1]
  IC758_15025 [UDN61155.1]
  IC758_05975 [UDN63002.1]
  IC758_05140 [UDN62846.1]
  IC758_15165 [UDN61181.1]
GT2+GT4
  IC758_15175 [UDN61183.1]
GT4
  IC758_01800 [UDN62223.1]
  IC758_04555 [UDN62735.1]
  IC758_15015 [UDN61153.1]
  IC758_15195 [UDN61187.1]
GT4+GT2
  IC758_01805 [UDN62224.1]
GT5
  IC758_04730 (GlgA) [UDN62769.1]
GT28
  IC758_14350 (MurG) [UDN61032.1]
  IC758_14750 [UDN61102.1]
  IC758_00155 [UDN61992.1]
  IC758_06625 [UDN63129.1]
GT32
  IC758_15055 [UDN61161.1]
GT35
  IC758_04735 [UDN62770.1]
GT51
  IC758_19905 [UDN64138.1]
  IC758_04275 [UDN62683.1]
  IC758_13140 [UDN60799.1]
GT119
  IC758_14355 (SpovE) [UDN61033.1]
  IC758_05660 (RodA) [UDN62939.1]
GT125
  IC758_15050 [UDN61160.1]
CE4
  IC758_07595 [UDN63313.1]
  IC758_17295 [UDN61577.1]
  IC758_07080 (PdaA) [UDN63217.1]
  IC758_14720 (PdaA) [UDN61096.1]
  IC758_07150 [UDN63229.1]
  IC758_07785 [UDN63351.1]
  IC758_06500 [UDN63105.1]
  IC758_17350 [UDN61587.1]
  IC758_14745 [UDN61101.1]
  IC758_14095 [UDN60983.1]
CE9
  IC758_05000 (NagA) [UDN62819.1]
CBM34+GH13
  IC758_11635 [UDN60508.1]
CBM48+GH13
  IC758_13785 [UDN60923.1]
CBM50
  IC758_18785 [UDN61855.1]
  IC758_08570 [UDN63495.1]